Isoprenoid biosynthesis in Actinopolyspora erythraea YIM 90600

Genome GCF_002263515.1 (Actinomycetota); 12 of 18 orthologous groups present.

- GlpA, Glycerol-3-phosphate dehydrogenase (COG0578; EC 1.1.5.3): CDG81_RS02905 (WP_043575919.1, 533 aa), CDG81_RS03805 (WP_043575627.1, 580 aa), CDG81_RS18765 (WP_052427845.1, 524 aa)
  a quinone + sn-glycerol 3-phosphate = dihydroxyacetone phosphate + a quinol
- GpsA, Glycerol-3-phosphate dehydrogenase (COG0240; EC 1.1.1.94): CDG81_RS06985 (WP_052428026.1, 345 aa)
  (1) sn-glycerol 3-phosphate + NAD(+) = dihydroxyacetone phosphate + NADH + H(+). (2) sn-glycerol 3-phosphate + NADP(+) = dihydroxyacetone phosphate + NADPH + H(+)
- DAK1, Dihydroxyacetone kinase (COG2376; EC 2.7.1.29;EC 2.7.1.121): CDG81_RS00540 (WP_043569507.1, 579 aa), CDG81_RS05290 (WP_043577049.1, 331 aa), CDG81_RS05295 (WP_043577051.1, 211 aa)
  dihydroxyacetone + ATP = dihydroxyacetone phosphate + ADP + H(+); dihydroxyacetone + phosphoenolpyruvate = dihydroxyacetone phosphate + pyruvate
- Idi, Isopentenyldiphosphate isomerase (COG1443; EC 5.3.3.2): CDG81_RS09535 (WP_043571636.1, 196 aa), CDG81_RS14155 (WP_043574837.1, 170 aa)
  isopentenyl diphosphate = dimethylallyl diphosphate
- LldD, Isopentenyl-diphosphate delta-isomerase (COG1304; EC 5.3.3.2): CDG81_RS11185 (WP_043573179.1, 430 aa)
  isopentenyl diphosphate = dimethylallyl diphosphate
- Dxr, 1-deoxy-D-xylulose 5-phosphate reductoisomerase (COG0743; EC 1.1.1.267): CDG81_RS07300 (WP_223207976.1, 417 aa)
  2-C-methyl-D-erythritol 4-phosphate + NADP(+) = 1-deoxy-D-xylulose 5-phosphate + NADPH + H(+)
- IspA, Geranylgeranyl pyrophosphate synthase (COG0142; EC 2.5.1.10): CDG81_RS09440 (WP_043571660.1, 336 aa), CDG81_RS10605 (WP_052428089.1, 152 aa), CDG81_RS12890 (WP_043573666.1, 347 aa), CDG81_RS16130 (WP_052428228.1, 373 aa), CDG81_RS20410 (WP_043570257.1, 345 aa)
  isopentenyl diphosphate + (2E)-geranyl diphosphate = (2E,6E)-farnesyl diphosphate + diphosphate
- IspD, 2-C-methyl-D-erythritol 4-phosphate cytidylyltransferase (COG1211; EC 2.7.7.60): CDG81_RS01755 (WP_052428413.1, 257 aa)
  2-C-methyl-D-erythritol 4-phosphate + CTP + H(+) = 4-CDP-2-C-methyl-D-erythritol + diphosphate
- IspE, 4-diphosphocytidyl-2-C-methyl-D-erythritol 2-phosphate synthase (COG1947; EC 2.7.1.148): CDG81_RS18900 (WP_043570748.1, 319 aa)
  4-CDP-2-C-methyl-D-erythritol + ATP = 4-CDP-2-C-methyl-D-erythritol 2-phosphate + ADP + H(+)
- IspF, 2-C-methyl-D-erythritol 2,4-cyclodiphosphate synthase (COG0245; EC 4.6.1.12): CDG81_RS01760 (WP_043576287.1, 157 aa)
  4-CDP-2-C-methyl-D-erythritol 2-phosphate = 2-C-methyl-D-erythritol 2,4-cyclic diphosphate + CMP
- IspG, 4-hydroxy-3-methylbut-2-enyl diphosphate synthase IspG/GcpE (COG0821; EC 1.17.7.1;EC 1.17.7.3): CDG81_RS07310 (WP_043572178.1, 382 aa)
  (2E)-4-hydroxy-3-methylbut-2-enyl diphosphate + 2 oxidized [2Fe-2S]-[ferredoxin] + H2O = 2-C-methyl-D-erythritol 2,4-cyclic diphosphate + 2 reduced [2Fe-2S]-[ferredoxin] + H(+); (2E)-4-hydroxy-3-methylbut-2-enyl diphosphate + oxidized [flavodoxin] + H2O + 2 H(+) = 2-C-methyl-D-erythritol 2,4-cyclic diphosphate + reduced [flavodoxin]
- IspH, 4-Hydroxy-3-methylbut-2-enyl diphosphate reductase IspH (COG0761; EC 1.17.7.4): CDG81_RS18165 (WP_043577834.1, 344 aa)
  (1) isopentenyl diphosphate + 2 oxidized [2Fe-2S]-[ferredoxin] + H2O = (2E)-4-hydroxy-3-methylbut-2-enyl diphosphate + 2 reduced [2Fe-2S]-[ferredoxin] + 2 H(+). (2) dimethylallyl diphosphate + 2 oxidized [2Fe-2S]-[ferredoxin] + H2O = (2E)-4-hydroxy-3-methylbut-2-enyl diphosphate + 2 reduced [2Fe-2S]-[ferredoxin] + 2 H(+)
Not found in this genome: GldA (COG0371), PksG (COG3425), HMG1 (COG1257), ERG12 (COG1577), ERG8 (COG3890), MVD1 (COG3407)
